DTDP-L-rhamnose biosynthesis in Agrobacterium tumefaciens

Class: Carbohydrate biosynthesis. Proteins placed by automatic annotation (unreviewed entries).

Member: dTDP-4-dehydrorhamnose 3,5-epimerase (EC 5.1.3.13). Genes: RU07_16115 (A0A0D0JZB9)
  dTDP-4-dehydro-6-deoxy-alpha-D-glucose = dTDP-4-dehydro-beta-L-rhamnose [RHEA:16969]
Member: dTDP-4-dehydrorhamnose reductase (EC 1.1.1.133). Genes: RU07_04535 (A0A0D0JFV8), RU07_16125 (A0A0D0KVG2)
  dTDP-beta-L-rhamnose + NADP(+) = dTDP-4-dehydro-beta-L-rhamnose + NADPH + H(+) [RHEA:21796]
